Organism: Homo sapiens

Components:
1. MAP3K21 (Mitogen-activated protein kinase kinase kinase 21, UniProt Q5TCX8)
2. PANK2 (Pantothenate kinase 2, mitochondrial, UniProt Q9BZ23)

hu.MAP: huMAP3_02688.1
Evidence: machine learning method evidence used in automatic assertion (ECO:0008004)

Complex: Predicted complex MAP3K21-PANK2
Complex Portal accession: CPX-25181